A KEGG organism pathway
Organism: Cellulomonas chengniuliangii (Prokaryotes > Bacteria > Actinomycetota > Cellulomonas)
Projected from a reference pathway through KEGG orthologs, so not all of it need apply to this organism.

Reactions
7-Methyl-3-oxo-6-octenoyl-CoA => 5-Methylhex-4-enoyl-CoA. 7-Methyl-3-oxo-6-octenoyl-CoA + CoA <=> 5-Methylhex-4-enoyl-CoA + Acetyl-CoA (R08091, EC 2.3.1.16). Catalysed by acetyl-CoA acyltransferase: NP064_08635.
5-Methyl-3-oxo-4-hexenoyl-CoA => 3-Methylcrotonyl-CoA. 5-Methyl-3-oxo-4-hexenoyl-CoA + CoA <=> 3-Methylcrotonyl-CoA + Acetyl-CoA (R08095, EC 2.3.1.16). Catalysed by acetyl-CoA acyltransferase: NP064_08635.

This pathway is Pinene, camphor and geraniol degradation - Cellulomonas chengniuliangii.
KEGG pathway cche00907
Class: Metabolism > Metabolism of terpenoids and polyketides
